MapMan bin: Protein modification > glycosylation > N-linked glycosylation > complex N-glycan maturation > N-acetylglucosamine transferase (GnT-I)
Species: Solanum tuberosum
Database: MapMan bin assignment (PLAZA 5.0)
Identifier: 18.1.1.6.5
Parent bin: Protein modification > glycosylation > N-linked glycosylation > complex N-glycan maturation

Genes assigned to this bin (2):
- PGSC0003DMG403014680
- PGSC0003DMG402014680
